One subsystem of 754.3 (emmamglass/ProbioticsAndWomensHealth), a genome-scale metabolic model of Pasteurella dagmatis: 8 reactions and 8 genes.
The model file names no subsystems; reactions are grouped by the subsystem or pathway that their identifiers have in BiGG, VMH, KEGG or MetaCyc, so a group may be only a fragment of its pathway.
Gene identifiers with a prefix, such as sufl:FIL70_14010, appear to be sequence matches in KEGG and can belong to other species.

1. 2-Aminomuconate Aminohydrolase, EC 3.5.99.5
   o-Aminomuconate + H2O → NH3 + 4-Oxalocrotonate  (cytosol)
   Genes: sufl:FIL70_14010 or prn:BW723_00745 or wma:WM2015_1462

2. Arylformamidase, EC 3.5.1.9
   N-Formylkynurenine + H2O ⇌ L-Kynurenine + Formate + H+  (cytosol)
   Genes: smu:SMU_1172c

3. Aryl-formylamine amidohydrolase, EC 3.5.1.9
   5-Hydroxy-N-formylkynurenine + H2O ⇌ 5-Hydroxykynurenine + Formate + H+  (cytosol)
   Genes: smu:SMU_1172c

4. N-Formylanthranilate amidohydrolase, EC 3.5.1.9
   Formylanthranilate + H2O ⇌ Anthranilate + Formate + H+  (cytosol)
   Genes: smu:SMU_1172c

5. L-Tryptophan Indole-Lyase (Deaminating; Pyruvate-Forming), EC 4.1.99.1
   L-Tryptophan + H2O ⇌ indol + NH3 + Pyruvate  (cytosol)
   Genes: pdag:4362423_01740

6. Hydorogen-peroxide:hydrogen-peroxide oxidoreductase, EC 1.11.1.21, 1.11.1.6
   2 3-Hydroxyanthranilate + 4 O2 → 2 O2- + Cinnavalininate + 2 H2O2 + 2 H+  (cytosol)
   Genes: pdag:4362423_01334

7. Indole Acetamide Hydrolase, EC 3.5.1.4
   Indole-3-acetamide + H2O → Indoleacetate + NH3  (cytosol)
   Genes: lagg:B0E33_10030

8. 2-Oxoadipate Dehydrogenase Complex, EC 1.2.4.2, 1.8.1.4, 2.3.1.61
   NAD + CoA + 2-Oxoadipate ⇌ Glutaryl-CoA + NADH + CO2  (cytosol)
   Genes: pdag:4362423_00900

Subsystem: Tryptophan metabolism